Chloroalkane and chloroalkene degradation in Burkholderia multivorans (strain ATCC 17616 / 249)
Subsystem of Path2Models BMID000000140961, a genome-scale metabolic model of Burkholderia multivorans (strain ATCC 17616 / 249). It holds 11 reactions and 27 genes.
The model assigns no subsystems; reactions are grouped by the KEGG pathway of their KEGG reaction, so a group may be only a fragment of its pathway. Arrows are two-way because the pipeline did not curate directions.

1. Chloroacetic acid halidohydrolase, EC 3.8.1.10, 3.8.1.2, 3.8.1.3, 3.8.1.9
   H(+) + glycolate + Cl(-) ⇌ chloroacetate + H2O  (intracellular)
   Genes: Bmul_2960 or Bmul_1226 or Bmul_2882 or Bmul_4539 or MetaCyc_GIYO_3968_MONOMER or MetaCyc_GIYO_353_MONOMER or MetaCyc_GIYO_2019_MONOMER

2. Chloroacetaldehyde:NAD+ oxidoreductase, EC 1.2.1.-, 1.2.1.3
   2 H(+) + NADH(2-) + chloroacetate ⇌ chloroacetaldehyde + H2O + NAD(+)  (intracellular)
   Genes: Bmul_0132 or Bmul_0874 or Bmul_3451 or Bmul_6014 or Bmul_6123

3. 2-chloroethanol:cytochrome c oxidoreductase, EC 1.1.2.8
   2 H(+) + chloroacetaldehyde + 2 ferrocytochrome c ⇌ 2 ferricytochrome c + 2-chloroethanol  (intracellular)
   Genes: Bmul_5972

4. 2-chloroethanol:cytochrome c oxidoreductase, EC 1.1.2.7
   2 H(+) + 2 a reduced cytochrome cL + chloroacetaldehyde ⇌ 2-chloroethanol + 2 Cytochrome cL  (intracellular)
   Genes: Bmul_5972

5. trans-3-Chloro-2-propene-1-ol:NAD+ oxidoreductase, EC 1.1.1.1
   H(+) + NADH(2-) + trans-3-Chloroallyl aldehyde ⇌ 3-chloroprop-2-en-1-ol + NAD(+)  (intracellular)
   Genes: Bmul_0693 or Bmul_1502 or Bmul_4573 or Bmul_5179 or Bmul_5633 or Bmul_5905

6. cis-3-chloro-2-propene-1-ol:NAD+ oxidoreductase, EC 1.1.1.1
   H(+) + NADH(2-) + cis-3-Chloroallyl aldehyde ⇌ cis-3-chloroprop-2-en-1-ol + NAD(+)  (intracellular)
   Genes: Bmul_0693 or Bmul_1502 or Bmul_4573 or Bmul_5179 or Bmul_5633 or Bmul_5905

7. Formaldehyde:NAD+ oxidoreductase, EC 1.2.1.22, 1.2.1.24, 1.2.1.3, 1.2.1.32, 1.2.1.46, 1.5.1.12
   H2O + formaldehyde + NAD(+) ⇌ 2 H(+) + NADH(2-) + formate  (intracellular)
   Genes: Bmul_3539 or MetaCyc_GIYO_4975_MONOMER

8. toluene dioxygenase, EC 1.14.12.11
   5 H(+) + 2 formate + 3 Cl(-) + NAD(+) ⇌ H(+) + NADH(2-) + trichloroethene + 2 H2O + dioxygen  (intracellular)
   Genes: Bmul_0616 or Bmul_0617 or Bmul_3982 or Bmul_3994 or Bmul_4954 or Bmul_4955

9. toluene dioxygenase, EC 1.14.12.11
   4 H(+) + 3 Cl(-) + glyoxylate + NAD(+) ⇌ H(+) + NADH(2-) + trichloroethene + H2O + dioxygen  (intracellular)
   Genes: Bmul_0616 or Bmul_0617 or Bmul_3982 or Bmul_3994 or Bmul_4954 or Bmul_4955

10. R05237, EC 1.2.1.3
   H2O + trans-3-Chloroallyl aldehyde ⇌ 2 H(+) + 3-chloroacrylate  (intracellular)
   Genes: Bmul_0132 or Bmul_0874 or Bmul_3451 or Bmul_6014 or Bmul_6123

11. R05238, EC 1.2.1.3
   H2O + cis-3-Chloroallyl aldehyde ⇌ 2 H(+) + cis-3-Chloroacrylic acid  (intracellular)
   Genes: Bmul_0132 or Bmul_0874 or Bmul_3451 or Bmul_6014 or Bmul_6123